L-arginine biosynthesis in Candidatus Moranella endobia PCIT

Class: Amino-acid biosynthesis. Proteins placed by automatic annotation (unreviewed entries).

Sub-pathway: carbamoyl phosphate from bicarbonate
Step 1 of 1: carbamoyl-phosphate synthase (glutamine-hydrolyzing) (EC 6.3.5.5). Genes: carA (MEPCIT_079, F7XXB4)
  hydrogencarbonate + L-glutamine + 2 ATP + H2O = carbamoyl phosphate + L-glutamate + 2 ADP + phosphate + 2 H(+) [RHEA:18633]
  L-glutamine + H2O = L-glutamate + NH4(+) [RHEA:15889]
Step 1 of 1: carbamoyl-phosphate synthase (glutamine-hydrolyzing) (EC 6.3.5.5); carbamoyl-phosphate synthase (ammonia) (EC 6.3.4.16). Genes: carB (MEPCIT_078, F7XXB3)
  hydrogencarbonate + L-glutamine + 2 ATP + H2O = carbamoyl phosphate + L-glutamate + 2 ADP + phosphate + 2 H(+) [RHEA:18633]
  hydrogencarbonate + NH4(+) + 2 ATP = carbamoyl phosphate + 2 ADP + phosphate + 2 H(+) [RHEA:18029]

Sub-pathway: L-arginine from L-ornithine and carbamoyl phosphate
Step 3 of 3: argininosuccinate lyase (EC 4.3.2.1). Genes: argH (MEPCIT_289, F7XXU9)
  2-(N(omega)-L-arginino)succinate = fumarate + L-arginine [RHEA:24020]
